Peptidoglycan biosynthesis - Pseudarthrobacter defluvii
KEGG pathway pdel00550
Organism: Pseudarthrobacter defluvii (Prokaryotes > Bacteria > Actinomycetota > Pseudarthrobacter)
The steps and any description are KEGG's general ones. This genome's genes are matched to them by orthology.
Class: Metabolism > Glycan biosynthesis and metabolism

Peptidoglycan is a macromolecule made of long aminosugar strands cross-linked by short peptides. It forms the cell wall in bacteria surrounding the cytoplasmic membrane. The glycan strands are typically comprised of repeating N-acetylglucosamine (GlcNAc) and N-acetylmuramic acid (MurNAc) disaccharides. Each MurNAc is linked to a peptide of three to five amino acid residues. Disaccharide subunits are first assembled on the cytoplasmic side of the bacterial membrane on a polyisoprenoid anchor (lipid I and II). Polymerization of disaccharide subunits by transglycosylases and cross-linking of glycan strands by transpeptidases occur on the other side of the membrane. Bacterial cell wall biosynthesis inhibitors form a major class of antibiotics.

Reactions
UDP-N-acetyl-alpha-D-glucosamine => UDP-N-acetyl-3-(1-carboxyvinyl)-D-glucosamine. Phosphoenolpyruvate + UDP-N-acetyl-alpha-D-glucosamine <=> UDP-N-acetyl-3-(1-carboxyvinyl)-D-glucosamine + Orthophosphate (R00660, EC 2.5.1.7). Catalysed by UDP-N-acetylglucosamine 1-carboxyvinyltransferase: murA (JCQ34_11345), JCQ34_17840.
UDP-N-acetyl-3-(1-carboxyvinyl)-D-glucosamine => UDP-N-acetylmuramate. UDP-N-acetylmuramate + NAD+ <=> UDP-N-acetyl-3-(1-carboxyvinyl)-D-glucosamine + NADH + H+ (R03191, EC 1.3.1.98). Catalysed by UDP-N-acetylmuramate dehydrogenase: JCQ34_13795.
UDP-N-acetylmuramate => UDP-N-acetylmuramoyl-L-alanine. ATP + UDP-N-acetylmuramate + L-Alanine <=> ADP + Orthophosphate + UDP-N-acetylmuramoyl-L-alanine (R03193, EC 6.3.2.8). Catalysed by UDP-N-acetylmuramate--alanine ligase: JCQ34_07585.
UDP-N-acetylmuramoyl-L-alanine => UDP-N-acetylmuramoyl-L-alanyl-D-glutamate. ATP + UDP-N-acetylmuramoyl-L-alanine + D-Glutamate <=> ADP + Orthophosphate + UDP-N-acetylmuramoyl-L-alanyl-D-glutamate (R02783, EC 6.3.2.9). Catalysed by UDP-N-acetylmuramoylalanine--D-glutamate ligase: JCQ34_07570.
UDP-N-acetylmuramoyl-L-alanyl-gamma-D-glutamyl-L-lysine + D-Alanyl-D-alanine => UDPMurNAc(oyl-L-Ala-D-gamma-Glu-L-Lys-D-Ala-D-Ala). ATP + UDP-N-acetylmuramoyl-L-alanyl-gamma-D-glutamyl-L-lysine + D-Alanyl-D-alanine <=> ADP + Orthophosphate + UDPMurNAc(oyl-L-Ala-D-gamma-Glu-L-Lys-D-Ala-D-Ala) (R04573, EC 6.3.2.10). Catalysed by UDP-N-acetylmuramoyl-tripeptide--D-alanyl-D-alanine ligase: JCQ34_07560.
UDPMurNAc(oyl-L-Ala-D-gamma-Glu-L-Lys-D-Ala-D-Ala) + di-trans,poly-cis-Undecaprenyl phosphate => MurAc(oyl-L-Ala-D-gamma-Glu-L-Lys-D-Ala-D-Ala)-diphospho-undecaprenol. UDPMurNAc(oyl-L-Ala-D-gamma-Glu-L-Lys-D-Ala-D-Ala) + di-trans,poly-cis-Undecaprenyl phosphate <=> UMP + MurAc(oyl-L-Ala-D-gamma-Glu-L-Lys-D-Ala-D-Ala)-diphospho-undecaprenol (R05629, EC 2.7.8.13). Catalysed by phospho-N-acetylmuramoyl-pentapeptide-transferase: JCQ34_07565.
MurAc(oyl-L-Ala-D-gamma-Glu-L-Lys-D-Ala-D-Ala)-diphospho-undecaprenol => Undecaprenyl-diphospho-N-acetylmuramoyl-(N-acetylglucosamine)-L-alanyl-gamma-D-glutamyl-L-lysyl-D-alanyl-D-alanine. MurAc(oyl-L-Ala-D-gamma-Glu-L-Lys-D-Ala-D-Ala)-diphospho-undecaprenol + UDP-N-acetyl-alpha-D-glucosamine <=> Undecaprenyl-diphospho-N-acetylmuramoyl-(N-acetylglucosamine)-L-alanyl-gamma-D-glutamyl-L-lysyl-D-alanyl-D-alanine + UDP (R05662, EC 2.4.1.227). Catalysed by UDP-N-acetylglucosamine--N-acetylmuramyl-(pentapeptide) pyrophosphoryl-undecaprenol N-acetylglucosamine transferase: murG (JCQ34_07580).
Undecaprenyl-diphospho-N-acetylmuramoyl-(N-acetylglucosamine)-L-alanyl-gamma-D-glutamyl-L-lysyl-D-alanyl-D-alanine => Undecaprenyl-diphospho-N-acetylmuramoyl-(N-acetylglucosamine)-L-alanyl-D-isoglutaminyl-L-lysyl-D-alanyl-D-alanine. ATP + Undecaprenyl-diphospho-N-acetylmuramoyl-(N-acetylglucosamine)-L-alanyl-gamma-D-glutamyl-L-lysyl-D-alanyl-D-alanine + Ammonia <=> ADP + Orthophosphate + Undecaprenyl-diphospho-N-acetylmuramoyl-(N-acetylglucosamine)-L-alanyl-D-isoglutaminyl-L-lysyl-D-alanyl-D-alanine (R05030, EC 6.3.5.13). Catalysed by lipid II isoglutaminyl synthase (glutamine-hydrolysing): JCQ34_10210; lipid II isoglutaminyl synthase (glutamine-hydrolysing): JCQ34_10205.
Undecaprenyl-diphospho-N-acetylmuramoyl-(N-acetylglucosamine)-L-alanyl-gamma-D-glutamyl-L-lysyl-(L-alanyl)-D-alanyl-D-alanine => Undecaprenyl-diphospho-N-acetylmuramoyl-(N-acetylglucosamine)-L-alanyl-gamma-D-glutamyl-L-lysyl-(L-alanyl-L-alanyl)-D-alanyl-D-alanine. L-Alanyl-tRNA + Undecaprenyl-diphospho-N-acetylmuramoyl-(N-acetylglucosamine)-L-alanyl-gamma-D-glutamyl-L-lysyl-(L-alanyl)-D-alanyl-D-alanine <=> tRNA(Ala) + Undecaprenyl-diphospho-N-acetylmuramoyl-(N-acetylglucosamine)-L-alanyl-gamma-D-glutamyl-L-lysyl-(L-alanyl-L-alanyl)-D-alanyl-D-alanine (R08780, EC 2.3.2.-). Catalysed by alanine adding enzyme: JCQ34_03710.
UDP-N-acetylmuramoyl-L-alanyl-D-glutamate => UDP-N-acetylmuramoyl-L-alanyl-gamma-D-glutamyl-meso-2,6-diaminopimelate. ATP + UDP-N-acetylmuramoyl-L-alanyl-D-glutamate + meso-2,6-Diaminoheptanedioate <=> ADP + Orthophosphate + UDP-N-acetylmuramoyl-L-alanyl-gamma-D-glutamyl-meso-2,6-diaminopimelate (R02788, EC 6.3.2.13). Catalysed by UDP-N-acetylmuramoyl-L-alanyl-D-glutamate--2,6-diaminopimelate ligase: JCQ34_07555.
UDP-N-acetylmuramoyl-L-alanyl-gamma-D-glutamyl-meso-2,6-diaminopimelate + D-Alanyl-D-alanine => UDP-N-acetylmuramoyl-L-alanyl-D-glutamyl-6-carboxy-L-lysyl-D-alanyl-D-alanine. ATP + UDP-N-acetylmuramoyl-L-alanyl-gamma-D-glutamyl-meso-2,6-diaminopimelate + D-Alanyl-D-alanine <=> ADP + Orthophosphate + UDP-N-acetylmuramoyl-L-alanyl-D-glutamyl-6-carboxy-L-lysyl-D-alanyl-D-alanine (R04617, EC 6.3.2.10). Catalysed by UDP-N-acetylmuramoyl-tripeptide--D-alanyl-D-alanine ligase: JCQ34_07560.
UDP-N-acetylmuramoyl-L-alanyl-D-glutamyl-6-carboxy-L-lysyl-D-alanyl-D-alanine + di-trans,poly-cis-Undecaprenyl phosphate => Undecaprenyl-diphospho-N-acetylmuramoyl-L-alanyl-D-glutamyl-meso-2,6-diaminopimeloyl-D-alanyl-D-alanine. UDP-N-acetylmuramoyl-L-alanyl-D-glutamyl-6-carboxy-L-lysyl-D-alanyl-D-alanine + di-trans,poly-cis-Undecaprenyl phosphate <=> UMP + Undecaprenyl-diphospho-N-acetylmuramoyl-L-alanyl-D-glutamyl-meso-2,6-diaminopimeloyl-D-alanyl-D-alanine (R05630, EC 2.7.8.13). Catalysed by phospho-N-acetylmuramoyl-pentapeptide-transferase: JCQ34_07565.
Undecaprenyl-diphospho-N-acetylmuramoyl-L-alanyl-D-glutamyl-meso-2,6-diaminopimeloyl-D-alanyl-D-alanine => Undecaprenyl-diphospho-N-acetylmuramoyl-(N-acetylglucosamine)-L-alanyl-D-glutamyl-meso-2,6-diaminopimeloyl-D-alanyl-D-alanine. Undecaprenyl-diphospho-N-acetylmuramoyl-L-alanyl-D-glutamyl-meso-2,6-diaminopimeloyl-D-alanyl-D-alanine + UDP-N-acetyl-alpha-D-glucosamine <=> Undecaprenyl-diphospho-N-acetylmuramoyl-(N-acetylglucosamine)-L-alanyl-D-glutamyl-meso-2,6-diaminopimeloyl-D-alanyl-D-alanine + UDP (R05032, EC 2.4.1.227). Catalysed by UDP-N-acetylglucosamine--N-acetylmuramyl-(pentapeptide) pyrophosphoryl-undecaprenol N-acetylglucosamine transferase: murG.
UDP-N-acetyl-3-(1-carboxyvinyl)-D-glucosamine => UDP-N-acetylmuramate. UDP-N-acetylmuramate + NADP+ <=> UDP-N-acetyl-3-(1-carboxyvinyl)-D-glucosamine + NADPH + H+ (R03192, EC 1.3.1.98). Catalysed by UDP-N-acetylmuramate dehydrogenase: JCQ34_13795.
D-Alanine <=> D-Alanyl-D-alanine. ATP + 2 D-Alanine <=> ADP + Orthophosphate + D-Alanyl-D-alanine (R01150, EC 6.3.2.4). Catalysed by D-alanine-D-alanine ligase: JCQ34_11330.
trans,trans-Farnesyl diphosphate => di-trans,poly-cis-Undecaprenyl diphosphate. trans,trans-Farnesyl diphosphate + 8 Isopentenyl diphosphate <=> di-trans,poly-cis-Undecaprenyl diphosphate + 8 Diphosphate (R06447, EC 2.5.1.31). Catalysed by undecaprenyl diphosphate synthase: JCQ34_09810.
di-trans,poly-cis-Undecaprenyl diphosphate => di-trans,poly-cis-Undecaprenyl phosphate. di-trans,poly-cis-Undecaprenyl diphosphate + H2O <=> di-trans,poly-cis-Undecaprenyl phosphate + Orthophosphate (R05627, EC 3.6.1.27). Catalysed by undecaprenyl-diphosphatase: JCQ34_09560.

Other genes on the map
JCQ34_00120: penicillin-binding protein A [K05364]
JCQ34_00125: FtsW/RodA/SpoVE family cell cycle protein [K03588; EC 2.4.99.28]
dacB (JCQ34_01015): D-alanyl-D-alanine carboxypeptidase/D-alanyl-D-alanine-endopeptidase [K07259; EC 3.4.16.4, 3.4.21.-]
JCQ34_07550: penicillin-binding protein 2 [K03587; EC 3.4.16.4]
ftsW (JCQ34_07575): putative lipid II flippase FtsW [K03588; EC 2.4.99.28]
JCQ34_13250: M15 family metallopeptidase [K07260; EC 3.4.17.14]

Compounds on the reference map, across all species
UDP-N-acetyl-alpha-D-glucosamine; D-Alanine; trans,trans-Farnesyl diphosphate; UDP-N-acetylmuramoyl-L-alanyl-D-glutamate; D-Alanyl-D-alanine; UDP-N-acetylmuramate; UDP-N-acetylmuramoyl-L-alanine; di-trans,poly-cis-Undecaprenyl diphosphate; UDP-N-acetyl-3-(1-carboxyvinyl)-D-glucosamine; UDPMurNAc(oyl-L-Ala-D-gamma-Glu-L-Lys-D-Ala-D-Ala); MurAc(oyl-L-Ala-D-gamma-Glu-L-Lys-D-Ala-D-Ala)-diphospho-undecaprenol; UDP-N-acetylmuramoyl-L-alanyl-gamma-D-glutamyl-meso-2,6-diaminopimelate; UDP-N-acetylmuramoyl-L-alanyl-D-glutamyl-6-carboxy-L-lysyl-D-alanyl-D-alanine; UDP-N-acetylmuramoyl-L-alanyl-gamma-D-glutamyl-L-lysine; Undecaprenyl-diphospho-N-acetylmuramoyl-(N-acetylglucosamine)-L-alanyl-gamma-D-glutamyl-L-lysyl-D-alanyl-D-alanine; Undecaprenyl-diphospho-N-acetylmuramoyl-(N-acetylglucosamine)-L-alanyl-D-isoglutaminyl-L-lysyl-D-alanyl-D-alanine; Undecaprenyl-diphospho-N-acetylmuramoyl-(N-acetylglucosamine)-L-alanyl-D-isoglutaminyl-L-lysyl-(glycyl)5-D-alanyl-D-alanine; Crosslinked peptidoglycan; Undecaprenyl-diphospho-N-acetylmuramoyl-L-alanyl-D-glutamyl-meso-2,6-diaminopimeloyl-D-alanyl-D-alanine; Undecaprenyl-diphospho-N-acetylmuramoyl-(N-acetylglucosamine)-L-alanyl-D-glutamyl-meso-2,6-diaminopimeloyl-D-alanyl-D-alanine; Undecaprenyl-diphospho-N-acetylmuramoyl-(N-acetylglucosamine)-L-alanyl-D-isoglutaminyl-L-lysyl-(glycyl)-D-alanyl-D-alanine; Undecaprenyl-diphospho-N-acetylmuramoyl-(N-acetylglucosamine)-L-alanyl-D-isoglutaminyl-L-lysyl-(glycyl)3-D-alanyl-D-alanine; Undecaprenyl-diphospho-N-acetylmuramoyl-(N-acetylglucosamine)-L-alanyl-gamma-D-glutamyl-L-lysyl-(L-alanyl-L-alanyl)-D-alanyl-D-alanine; Undecaprenyl-diphospho-N-acetylmuramoyl-(N-acetylglucosamine)-L-alanyl-gamma-D-glutamyl-L-lysyl-(L-alanyl)-D-alanyl-D-alanine; di-trans,poly-cis-Undecaprenyl phosphate; di-trans,poly-cis-Undecaprenol; UDP-N-acetyl-alpha-D-muramoyl-L-alanyl-L-glutamate

Related pathways
D-Amino acid metabolism; Amino sugar and nucleotide sugar metabolism; Terpenoid backbone biosynthesis
